MapMan bin: Protein homeostasis > protein quality control > plastidial Hsp70 chaperone system > co-chaperone (Hsp40)
Species: Utricularia gibba
Database: MapMan bin assignment (PLAZA 5.0)
Identifier: 19.1.4.2
Parent bin: Protein homeostasis > protein quality control > plastidial Hsp70 chaperone system

Genes assigned to this bin (2):
- unitig_899.g14820
- unitig_60.g25609
